EMBL GEMs Desulfomicrobium baculatum DSM 4028: genome-scale metabolic model of Desulfomicrobium baculatum DSM 4028
Built automatically with CarveMe from the RefSeq genome (Machado et al. 2018, PMID 30192979).

The model has 1442 reactions, 1070 metabolites and 721 genes. Metabolites by compartment: cytosol 759, periplasm 181, extracellular space 130.
The model file names no subsystems; reactions are grouped by the subsystem or pathway that their identifiers have in BiGG, VMH, KEGG or MetaCyc, so a group may be only a fragment of its pathway.

Subsystems (reactions, genes):
- Exchange and demand reactions: 130, 0
- Glycerophospholipid metabolism: 128, 16
- Cell Envelope Biosynthesis: 124, 50
- Cofactor and Prosthetic Group Biosynthesis: 107, 85
- Transport, Inner Membrane: 106, 52
- Nucleotide Salvage Pathway: 88, 52
- Transport, Outer Membrane Porin: 61, 3
- Lipopolysaccharide Biosynthesis / Recycling: 58, 29
- Alternate Carbon Metabolism: 56, 57
- Transport: 47, 56
- Inorganic Ion Transport and Metabolism: 32, 18
- Arginine and proline metabolism: 30, 28
- Membrane Lipid Metabolism: 29, 8
- Murein Recycling: 28, 15
- Purine and Pyrimidine Biosynthesis: 23, 24
- Tyrosine, Tryptophan, and Phenylalanine Metabolism: 22, 32
- Transport, Outer Membrane: 21, 7
- Glycolysis / Gluconeogenesis: 20, 32
- Transport, extracellular: 18, 17
- Oxidative Phosphorylation: 17, 19
- Valine, leucine, and isoleucine metabolism: 16, 17
- Amino Acid Metabolism: 15, 16
- Murein Biosynthesis: 12, 8
- Methionine Metabolism: 12, 12
- Threonine and Lysine Metabolism: 12, 13
- Pentose phosphate pathway: 12, 8
- Amino acids and related molecules: 11, 8
- Cysteine Metabolism: 10, 13
- Reactions with no subsystem: 10, 12
- Histidine metabolism: 10, 12
- Vitamins and Cofactor Biosynthesis: 10, 8
- Alanine and Aspartate Metabolism: 9, 13
- Energy Metabolism: 9, 14
- Citric Acid Cycle: 8, 8
- Folate Metabolism: 7, 7
- Pyruvate metabolism: 6, 10
- Nucleotide Metabolism: 6, 6
- Lysine metabolism: 6, 5
- Nitrogen metabolism: 6, 6
- Fatty Acid Metabolism: 6, 0
- NAD Metabolism: 6, 6
- TCA cycle: 5, 7
- Sulfur metabolism: 5, 5
- Glycine and Serine Metabolism: 5, 6
- Glutamate metabolism: 5, 7
- Anaplerotic Reactions: 5, 5
- Nucleotides: 4, 2
- Carbohydrates and related molecules: 4, 2
- Butanoate metabolism: 3, 4
- Pyrimidine catabolism: 3, 1
- Fatty acid activation: 3, 3
- Central Metabolism: 3, 5
- Tryptophan metabolism: 2, 5
- Glycine, serine and threonine metabolism: 2, 5
- Aromatic Compound degradation: 2, 0
- Pyrimidine metabolism: 2, 2
- Fructose and mannose metabolism: 2, 2
- Glycine, serine, alanine, and threonine metabolism: 2, 2
- Methylglyoxal Metabolism: 2, 1
- Nitrite metabolism: 2, 2
- Biomass and maintenance functions: 2, 3
- Aminosugars metabolism: 1, 0
- Riboflavin metabolism: 1, 1
- Propanoate metabolism: 1, 2
- Coenzymes and prosthetic groups: 1, 0
- IMP Biosynthesis: 1, 3
- Stickland Reaction: 1, 0
- Ubiquinone Biosynthesis: 1, 1
- Alternate Carbon and Nitrogen source, Amines and Polyamines Metabolism: 1, 1
- Cellulose Metabolism: 1, 1
- Other Amino Acid Metabolism: 1, 2
- Other function: 1, 1
- Folate biosynthesis: 1, 1
- Fatty Acid Degradation: 1, 2
- Methane metabolism: 1, 2
- Wood Ljungadhl Pathway: 1, 3
- Iron uptake and metabolism: 1, 0
- One carbon pool by folate: 1, 1
- Glyoxylate and dicarboxylate metabolism: 1, 1
- Calvin cycle/Pentose phosphate pathway: 1, 0
- Channel-type facilitator: 1, 5
- Starch and sucrose metabolism: 1, 1
- Other: 1, 0
- Nitrate Reduction Pathway: 1, 0
- Aromatic Acid Breakdown: 1, 0
- Redox Metabolism: 1, 1
- Vitamin B6 metabolism: 1, 1
- Alanine, aspartate and glutamate metabolism: 1, 1
- Oxidoreduction of electron transfer metabolites: 1, 1
- SUCC transport: 1, 1
- FUM transport: 1, 0
- Lipopolysaccharide biosynthesis: 1, 1
- Cofactor and Prosthetic Group Metabolism: 1, 3
- ATP-driven transport: 1, 10
- Thiamine metabolism: 1, 0
- Aminosugar metabolism: 1, 1

Biomass reaction Biomass reaction: 0.000215957 10-Formyltetrahydrofolate + 0.497466 L-Alanine + 0.000215957 S-Adenosyl-L-methionine + 0.286451 L-Arginine + 0.233442 L-Asparagine + 0.233442 L-Aspartate + 52.4155 ATP + 0.00504062 Calcium + 0.00504062 Chloride + 0.000557809 Coenzyme A + 9.68419e-05 Co2+ + 0.129292 CTP + 0.000686609 Cu2+ + 0.0886878 L-Cysteine + 0.0253397 DATP + 0.0261638 DCTP + 0.0261638 DGTP + 0.0253397 DTTP + 0.000215957 Flavin adenine dinucleotide oxidized + 0.00650293 Fe2+ + 0.00756142 Fe3+ + 0.254849 L-Glutamine + 0.254849 L-Glutamate + 0.59329 Glycine + 0.208303 GTP + 47.0666 H2O + 0.0917461 L-Histidine + 0.281354 L-Isoleucine + 0.189029 Potassium + 0.436303 L-Leucine + 0.332324 L-Lysine + 0.148832 L-Methionine + 0.00840103 Magnesium + 0.000215957 5,10-Methylenetetrahydrofolate + 0.000669178 Mn2+ + 9.68419e-05 Menaquinol 8 + 0.00177318 Nicotinamide adenine dinucleotide + 0.000432883 Nicotinamide adenine dinucleotide phosphate + 0.179414 L-Phenylalanine + 0.214074 L-Proline + 0.000215957 Pyridoxal 5'-phosphate + 0.000215957 Riboflavin + 0.208977 L-Serine + 0.004201 Sulfate + 0.000215957 5,6,7,8-Tetrahydrofolate + 0.000215957 Thiamine diphosphate + 0.245675 L-Threonine + 0.0550478 L-Tryptophan + 0.133541 L-Tyrosine + 0.0968419 Undecaprenyl-diphospho-N-acetylmuramoyl-(N-acetylglucosamine)-L-ala-D-glu-meso-2,6-diaminopimeloyl-D-ala-D-ala + 0.139553 UTP + 0.409798 L-Valine + 0.000330231 Zinc => 52.2462 ADP + 52.2462 H+ + 52.242 Phosphate + 0.749462 Diphosphate